Pathway: Glycosaminoglycan biosynthesis - heparan sulfate / heparin - Dendronephthya gigantea (soft corals)
KEGG pathway dgt00534
Organism: Dendronephthya gigantea (soft corals) (Eukaryotes > Animals > other Eumetazoa > Cnidarians)
Derived from the reference map by orthology, which does not show that the pathway is active here.
Class: Metabolism > Glycan biosynthesis and metabolism

Heparan sulfate (HS) and heparin (Hep) are glycosaminoglycans with repeating disaccharide units that consist of alternating residues of alpha-D-glucosamine (GlcN) and uronic acid, the latter being either beta-D-glucuronic acid (GlcA) or alpha-L-iduronic acid (IdoA). In these sugar residues, sulfation modification may be performed at various positions. Structural studies show that Hep possesses a higher degree of sulfation than HS. The biosynthesis of HS/Hep occurs with the addition of the first GlcNAc residue by EXTL3 glycosyltransferase after completion of tetrasaccharide linkage region attached to serine residue of a core protein. The chain polymeraization is then catalyzed by EXT1 and EXT2 transferases. As the chain polymerizes, HS/Hep undergoes a series of modification reactions including N-deacetylation, N-sulfation, epimerization, and subsequently O-sulfation. As final products of biosynthesis, HS is present in the form of hepran sulfate proteoglycan (HSPG) whereas Hep exists as a sugar chain without a core protein. The proteoglycan families with HS, as well as CS (chondroitin sulfate), DS (dermatan sulfate), and KS (keratan sulfate), are composed of two main types depending on the subcellular locations: cell membrane and extracellular matrix. HS/Hep has been shown to bind to a variety of molecules, such as growth factors, chemokines, morphogens, and extracellular matrix components.

## Glycosaminoglycan biosynthesis, linkage tetrasaccharide (module M00057, complete in this genome)
Step 1: [Protein]-L-serine => (Xyl)1 (Ser)1. UDP-D-xylose + [Protein]-L-serine <=> UDP + G00154 (R05925, EC 2.4.2.26). Catalysed by protein xylosyltransferase: 114539486.
Step 2: (Xyl)1 (Ser)1 => (Gal)1 (Xyl)1 (Ser)1. UDP-D-galactose + G00154 <=> UDP + G00155 (R05926, EC 2.4.1.133). Catalysed by xylosylprotein 4-beta-galactosyltransferase: 114516073.
Step 3: (Gal)1 (Xyl)1 (Ser)1 => (Gal)2 (Xyl)1 (Ser)1. UDP-D-galactose + G00155 <=> UDP + G00156 (R05927, EC 2.4.1.134). Catalysed by galactosylxylosylprotein 3-beta-galactosyltransferase: 114526059.
Step 4: (Gal)2 (Xyl)1 (Ser)1 => (Gal)2 (GlcA)1 (Xyl)1 (Ser)1. UDP-D-glucuronate + G00156 <=> UDP + G00157 (R05928, EC 2.4.1.135). Catalysed by galactosylgalactosylxylosylprotein 3-beta-glucuronosyltransferase 3: 114517763, 114517764.

## Glycosaminoglycan biosynthesis, heparan sulfate backbone (module M00059, complete in this genome)
Step 1: (Gal)2 (GlcA)1 (Xyl)1 (Ser)1 => (Gal)2 (GlcA)1 (GlcNAc)1 (Xyl)1 (Ser)1. UDP-N-acetyl-D-glucosamine + G00157 <=> UDP + G00162 (R05930, EC 2.4.1.223). Catalysed by alpha-1,4-N-acetylglucosaminyltransferase EXTL3: 114527489.
Step 2: (Gal)2 (GlcA)1 (GlcNAc)1 (Xyl)1 (Ser)1 => (Gal)2 (GlcA)2 (GlcNAc)1 (Xyl)1 (Ser)1. UDP-D-glucuronate + G00162 <=> UDP + G00163 (R05935, EC 2.4.1.225). Catalysed by glucuronyl/N-acetylglucosaminyl transferase EXT1: 114528496; glucuronyl/N-acetylglucosaminyl transferase EXT2: 114537265.
Step 3: (Gal)2 (GlcA)2 (GlcNAc)1 (Xyl)1 (Ser)1 => (Gal)2 (GlcA)2 (GlcNAc)2 (Xyl)1 (Ser)1. UDP-N-acetyl-D-glucosamine + G00163 <=> UDP + G00164 (R05936, EC 2.4.1.224). Catalysed by alpha-1,4-N-acetylglucosaminyltransferase EXTL3: 114527489.

## Further reactions
- G00164 + UDP-D-glucuronate <=> G00165 + UDP (R10138, EC 2.4.1.225). Catalysed by glucuronyl/N-acetylglucosaminyl transferase EXT1: 114528496; glucuronyl/N-acetylglucosaminyl transferase EXT2: 114537265.
- G00165 + UDP-N-acetyl-D-glucosamine <=> G13062 + UDP (R10139, EC 2.4.1.224). Catalysed by glucuronyl/N-acetylglucosaminyl transferase EXT1: 114528496; glucuronyl/N-acetylglucosaminyl transferase EXT2: 114537265.

## Other genes on the map
- 114538588: bifunctional heparan sulfate N-deacetylase/N-sulfotransferase 4-like [K02577; EC 3.5.1.-, 2.8.2.8]
- 114538594: bifunctional heparan sulfate N-deacetylase/N-sulfotransferase 4-like [K02577; EC 3.5.1.-, 2.8.2.8]
- 114518014: D-glucuronyl C5-epimerase B-like [K01793; EC 5.1.3.17]
- 114518841: heparan sulfate 2-O-sulfotransferase 1-like [K02513; EC 2.8.2.-]
- 114524398: heparan-sulfate 6-O-sulfotransferase 1-B-like [K02514; EC 2.8.2.-]
- 114524516: heparan-sulfate 6-O-sulfotransferase 2-like [K08102; EC 2.8.2.-]
- 114519325: heparan sulfate glucosamine 3-O-sulfotransferase 5-like [K07809; EC 2.8.2.30]
- 114519357: heparan sulfate glucosamine 3-O-sulfotransferase 5-like [K07809; EC 2.8.2.30]
- 114535928: heparan sulfate glucosamine 3-O-sulfotransferase 5-like isoform X1 [K08104; EC 2.8.2.23]
- 114542575: heparan sulfate glucosamine 3-O-sulfotransferase 5-like [K08104; EC 2.8.2.23]

## Modules complete in this genome
- Glycosaminoglycan biosynthesis, linkage tetrasaccharide (M00057)
- Glycosaminoglycan biosynthesis, heparan sulfate backbone (M00059)
